N(7)-methylguanine-tRNA biosynthesis in Herminiimonas fonticola

Class: tRNA modification. Proteins placed by automatic annotation (unreviewed entries).

Member: tRNA (guanine(46)-N(7))-methyltransferase (EC 2.1.1.33). Genes: trmB (EV677_0870, A0A4R6GHK9)
  guanosine(46) in tRNA + S-adenosyl-L-methionine = N(7)-methylguanosine(46) in tRNA + S-adenosyl-L-homocysteine [RHEA:42708]
